KBase model GCF_000499765.1: Thiamine metabolism
Organism: Methanobacterium sp. MB1
5 reactions and 2 genes.
The model file names no subsystems; reactions are grouped by the subsystem or pathway that their identifiers have in BiGG, VMH, KEGG or MetaCyc, so a group may be only a fragment of its pathway.

1. ATP:4-amino-5-hydroxymethyl-2-methylpyrimidine 5-phosphotransferase (rxn02484_c0), EC 2.7.1.49
   ATP + Toxopyrimidine <-> ADP + H+ + 4-Amino-5-phosphomethyl-2-methylpyrimidine  (cytosol)
   Genes: MBMB1_RS04335

2. ATP:4-amino-2-methyl-5-phosphomethylpyrimidine phosphotransferase (rxn03108_c0), EC 2.7.4.7
   ATP + H+ + 4-Amino-5-phosphomethyl-2-methylpyrimidine <-> ADP + 4-Amino-2-methyl-5-diphosphomethylpyrimidine  (cytosol)
   Genes: MBMB1_RS04335

3. 2-methyl-4-amino-5-hydroxymethylpyrimidine-diphosphate:4-methyl-5-(2-phosphoethyl)-thiazole 2-methyl-4-aminopyridine-5-methenyltransferase (rxn02305_c0), EC 2.5.1.3
   4-Methyl-5--2-phosphoethyl-thiazole + 4-Amino-2-methyl-5-diphosphomethylpyrimidine -> PPi + Thiamine phosphate  (cytosol)

4. ATP:thiamin-phosphate phosphotransferase (rxn00438_c0), EC 2.7.4.16
   ATP + H+ + Thiamine phosphate <-> ADP + TPP  (cytosol)
   Genes: MBMB1_RS09460

5. 1-Deoxy-D-xylulose-5-phosphate pyruvate-lyase (carboxylating) (rxn03909_c0), EC 2.2.1.7
   Pyruvate + H+ + Glyceraldehyde3-phosphate -> CO2 + 1-deoxy-D-xylulose5-phosphate  (cytosol)

Genes: MBMB1_RS04335, MBMB1_RS09460